Glycerophospholipid metabolism in Sulfuracidifex metallicus DSM 6482 = JCM 9184

Class: Membrane lipid metabolism. Proteins placed by automatic annotation (unreviewed entries).

Member: sn-glycerol-1-phosphate dehydrogenase (EC 1.1.1.261). Genes: egsA (GC250_03855, A0A6A9QHX4)
  sn-glycerol 1-phosphate + NAD(+) = dihydroxyacetone phosphate + NADH + H(+) [RHEA:21412]
  sn-glycerol 1-phosphate + NADP(+) = dihydroxyacetone phosphate + NADPH + H(+) [RHEA:21416]
Member: phosphoglycerol geranylgeranyltransferase (EC 2.5.1.41). Genes: GC250_04010 (A0A6A9QIX7)
  sn-glycerol 1-phosphate + (2E,6E,10E)-geranylgeranyl diphosphate = sn-3-O-(geranylgeranyl)glycerol 1-phosphate + diphosphate [RHEA:23404]
Member: CDP-2,3-bis-(O-geranylgeranyl)-sn-glycerol synthase (EC 2.7.7.67). Genes: carS (GC250_01105, A0A6A9QLM9)
  2,3-bis-O-(geranylgeranyl)-sn-glycerol 1-phosphate + CTP + H(+) = CDP-2,3-bis-O-(geranylgeranyl)-sn-glycerol + diphosphate [RHEA:25690]
